Organism: Citrus sinensis

Inferred computationally, by protein orthology, from the curated rice pathway; names of forms and residue numbers follow that pathway's proteins.

Steps:

1. L-glutamine+2-oxaloglutarate+ 2 reduced ferredoxins->2 L-glutamate+2 oxidized ferredoxins
Equation: 2 a reduced ferredoxin + L-Gln + 2OG -> 2 L-Glu + 2 an oxidized ferredoxin
Compartment: plastid stroma
Catalyst: orange1.1g000461m, glutamate synthase (ferredoxin) activity (EC 1.4.7.1)
Where:
  L-Gln = L-glutamine zwitterion
  2OG = 2-oxoglutarate(2-)
  L-Glu = L-glutamate(1-)
Follows, from another pathway: Formation of L-Gln from L-Glu in cytosol

Participating genes (1): orange1.1g000461m

These steps make up the pathway: Glutamate biosynthesis V
Plant Reactome R-CSI-1119420; GO: L-glutamate biosynthetic process (GO:0097054)

Part of: Amino acid biosynthesis